Response to heavy metals

Organism: Phyllostachys edulis
Source: Plant Reactome R-PED-9618278; GO: response to abiotic stimulus (GO:0009628)

Inferred computationally, by protein orthology, from the curated rice pathway; names of forms and residue numbers follow that pathway's proteins.

Part of: Responses to stimuli: abiotic stimuli and stresses
Sub-pathways:
- Arsenic uptake and detoxification
- Response to Aluminum stress

Participating genes (sub-pathways included) (43): PH01000000G6020, PH01000001G4670, PH01000010G2350, PH01000021G0800, PH01000031G1760, PH01000065G1650, PH01000101G0310, PH01000135G1100, PH01000140G1120, PH01000157G0210, PH01000253G1030, PH01000272G0290, PH01000293G0560, PH01000332G0830, PH01000450G0080, PH01000483G0770, PH01000535G0090, PH01000550G0160, PH01000550G0480, PH01000550G0740, PH01000564G0170, PH01000564G0180, PH01000583G0460, PH01000649G0720, PH01000680G0150, PH01000687G0020, PH01000716G0240, PH01000788G0340, PH01000979G0230, PH01001060G0550, PH01001258G0350, PH01001306G0400, PH01001509G0200, PH01001769G0230, PH01002404G0320, PH01002412G0140, PH01002816G0020, PH01002826G0040, PH01002917G0120, PH01003141G0240, PH01005174G0050, PH01006209G0030, PH01031653G0010